Chorismate biosynthesis in Hufsiella arboris

Class: Metabolic intermediate biosynthesis. Proteins placed by automatic annotation (unreviewed entries).

Sub-pathway: chorismate from D-erythrose 4-phosphate and phosphoenolpyruvate
Step 3 of 7: 3-dehydroquinate dehydratase (EC 4.2.1.10). Genes: aroQ (GS399_14415, A0A7K1YDQ8)
  3-dehydroquinate = 3-dehydroshikimate + H2O [RHEA:21096]
Step 5 of 7: shikimate kinase (EC 2.7.1.71). Genes: aroK (GS399_00055, A0A7K1Y435)
  shikimate + ATP = 3-phosphoshikimate + ADP + H(+) [RHEA:13121]
Step 6 of 7: 3-phosphoshikimate 1-carboxyvinyltransferase (EC 2.5.1.19). Genes: aroA (GS399_14050, A0A7K1YBY0)
  3-phosphoshikimate + phosphoenolpyruvate = 5-O-(1-carboxyvinyl)-3-phosphoshikimate + phosphate [RHEA:21256]
Step 7 of 7: chorismate synthase (EC 4.2.3.5). Genes: aroC (GS399_14055, A0A7K1YDI3)
  5-O-(1-carboxyvinyl)-3-phosphoshikimate = chorismate + phosphate [RHEA:21020]
